Organism: Salinisphaera japonica YTM-1. Proteins placed by automatic annotation (unreviewed entries).

Sub-pathway: AMP from IMP
Step 1 of 2: adenylosuccinate synthase (EC 6.3.4.4). Genes: purA (SAJA_03105, A0A423PZZ6)
  IMP + L-aspartate + GTP = N(6)-(1,2-dicarboxyethyl)-AMP + GDP + phosphate + 2 H(+) [RHEA:15753]
Step 2 of 2: adenylosuccinate lyase (EC 4.3.2.2). Genes: SAJA_10835 (A0A423PLR6)
  N(6)-(1,2-dicarboxyethyl)-AMP = fumarate + AMP [RHEA:16853]
  (2S)-2-[5-amino-1-(5-phospho-beta-D-ribosyl)imidazole-4-carboxamido]succinate = 5-amino-1-(5-phospho-beta-D-ribosyl)imidazole-4-carboxamide + fumarate [RHEA:23920]

Pathway: AMP biosynthesis via de novo pathway (purine metabolism) in Salinisphaera japonica YTM-1.
